# Acarbose and validamycin biosynthesis - Comamonas resistens
KEGG pathway crj00525
Organism: Comamonas resistens (Prokaryotes > Bacteria > Betaproteobacteria > Comamonas)
Derived from the reference map by orthology, which does not show that the pathway is active here.
Class: Metabolism > Biosynthesis of other secondary metabolites

Reactions:
- D-Glucose 1-phosphate => dTDP-glucose. dTTP + D-Glucose 1-phosphate <=> Diphosphate + dTDP-glucose (R02328, EC 2.7.7.24). Catalysed by glucose-1-phosphate thymidylyltransferase: rfbA (QMY55_20890).
- dTDP-glucose => dTDP-4-oxo-6-deoxy-D-glucose. dTDP-glucose <=> dTDP-4-oxo-6-deoxy-D-glucose + H2O (R06513, EC 4.2.1.46). Catalysed by dTDP-glucose 4,6-dehydratase: rfbB (QMY55_20900).

Compounds on the reference map, across all species:
D-Glucose 1-phosphate; dTDP-glucose; dTDP-4-amino-4,6-dideoxy-D-glucose; Acarbose; dTDP-4-oxo-6-deoxy-D-glucose; Validamycin A; 2-epi-5-epi-Valiolone; 2-epi-5-epi-Valiolone 7-phosphate; 5-epi-Valiolone 7-phosphate; 5-epi-Valiolone; 2-Keto-5-epi-valiolone; Valienone; Valienone 7-phosphate; Salbostatin; Cetoniacytone A; Validoxylamine A; alpha-D-Sedoheptulopyranose 7-phosphate; Acarbose 7IV-phosphate; 5-epi-Valiolol 7-phosphate; 1-epi-Valienol 7-phosphate; 1,7-Diphospho-1-epi-valienol; NDP-1-epi-valienol 7-phosphate; dTDP-acarviose-7-phosphate; 1-epi-Valienol 1-phosphate; NDP-1-epi-valienol; Salbostatin 6'-phosphate; Validamine 7-phosphate; Validone 7-phosphate; Validoxylamine A 7'-phosphate; 2-Amino-5-epi-valiolone; 2-Aminovalienone; Cetoniacytone B; Validamycin B; Valienol 1-phosphate; GDP-valienol; Valienol 7-phosphate

Related pathways:
- Pentose phosphate pathway; Amino sugar and nucleotide sugar metabolism
